L-threonine biosynthesis in Solidesulfovibrio fructosivorans JJ]

Class: Amino-acid biosynthesis. Proteins placed by automatic annotation (unreviewed entries).

Sub-pathway: L-threonine from L-aspartate
Step 1 of 5: aspartate kinase (EC 2.7.2.4). Genes: DesfrDRAFT_1936 (E1JWD7)
  L-aspartate + ATP = 4-phospho-L-aspartate + ADP [RHEA:23776]
Step 2 of 5: aspartate-semialdehyde dehydrogenase (EC 1.2.1.11). Genes: asd (DesfrDRAFT_3718, E1K1G8)
  L-aspartate 4-semialdehyde + phosphate + NADP(+) = 4-phospho-L-aspartate + NADPH + H(+) [RHEA:24284]
Step 3 of 5: homoserine dehydrogenase (EC 1.1.1.3). Genes: DesfrDRAFT_1442 (E1JUZ3)
  L-homoserine + NADP(+) = L-aspartate 4-semialdehyde + NADPH + H(+) [RHEA:15761]
Step 5 of 5: threonine synthase (EC 4.2.3.1). Genes: DesfrDRAFT_3900 (E1K200)
  O-phospho-L-homoserine + H2O = L-threonine + phosphate [RHEA:10840]
